Organism: Clostridium fallax. Proteins placed by automatic annotation (unreviewed entries).

Sub-pathway: IMP from hypoxanthine
Step 1 of 1: hypoxanthine phosphoribosyltransferase (EC 2.4.2.8). Genes: SAMN05443638_104114 (A0A1M4UAF3)
  IMP + diphosphate = hypoxanthine + 5-phospho-alpha-D-ribose 1-diphosphate [RHEA:17973]
  GMP + diphosphate = guanine + 5-phospho-alpha-D-ribose 1-diphosphate [RHEA:25424]
Step 1 of 1: hypoxanthine phosphoribosyltransferase (EC 2.4.2.8). Genes: SAMN05443638_102165 (A0A1M4TF35)
  GMP + diphosphate = guanine + 5-phospho-alpha-D-ribose 1-diphosphate [RHEA:25424]
  IMP + diphosphate = hypoxanthine + 5-phospho-alpha-D-ribose 1-diphosphate [RHEA:17973]

Pathway: IMP biosynthesis via salvage pathway (purine metabolism) in Clostridium fallax.
